Organism: Ectobacillus JY-23, genome GCF_023022965.1 (Bacilli); 6 of 8 orthologous groups of one pathway present.

- UbiE, Ubiquinone/menaquinone biosynthesis C-methylase UbiE/MenG (COG2226): MUG87_RS00485 (WP_247084527.1, 257 aa), MUG87_RS01160 (WP_247084766.1, 224 aa), MUG87_RS03500 (WP_247085566.1, 235 aa), MUG87_RS04945 (WP_247086118.1, 239 aa), MUG87_RS07205 (WP_247086823.1, 276 aa), MUG87_RS08365 (WP_247087019.1, 212 aa)
- BioF, 7-keto-8-aminopelargonate synthetase (COG0156; EC 2.3.1.47): MUG87_RS05595 (WP_247086341.1, 395 aa), MUG87_RS07215 (WP_247086825.1, 389 aa)
- BioA, Adenosylmethionine-8-amino-7-oxononanoate aminotransferase (COG0161; EC 2.6.1.62): MUG87_RS02790 (WP_247085322.1, 438 aa), MUG87_RS03300 (WP_281503694.1, 450 aa), MUG87_RS07225 (WP_247086827.1, 455 aa)
- BioD, Dethiobiotin synthetase (COG0132; EC 6.3.3.3): MUG87_RS07220 (WP_247086826.1, 230 aa)
- BioB, Biotin synthase (COG0502; EC 2.8.1.6): MUG87_RS07200 (WP_124563501.1, 331 aa)
- BirA2, Biotin-protein ligase (COG0340; EC 6.3.4.15): MUG87_RS04810 (WP_247086068.1, 324 aa)
Not found in this genome: CypX (COG2124), BioW (COG1424)

Pathway or system: Biotin biosynthesis.
